Gut microbiome atlas model msp_1826: Vitamin B6 metabolism
Organism: unclassified Barnesiellaceae (metagenomic species pangenome msp_1826)
6 reactions.
The model file names no subsystems; reactions are grouped by the subsystem or pathway that their identifiers have in BiGG, VMH, KEGG or MetaCyc, so a group may be only a fragment of its pathway.

reaction | equation | compartment | EC | gene rule | PMID
rxn00124: ATP:pyridoxal 5'-phosphotransferase | ATP + Pyridoxal → ADP + Pyridoxal phosphate | cytosol | 2.7.1.35 | - | -
rxn02939: 4-phospho-D-erythronate:NAD+ 2-oxidoreductase | NAD + 4-Phosphoerythronate ⇌ NADH + H+ + 2-Oxo-3-hydroxy-4-phosphobutanoate | cytosol | 1.1.1.290 | - | -
rxn03445: O-Phospho-4-hydroxy-L-threonine:2-oxoglutarate aminotransferase | 2-Oxoglutarate + 4-(Phosphonooxy)-threonine ⇌ L-Glutamate + 2-Oxo-3-hydroxy-4-phosphobutanoate | cytosol | 2.6.1.52 | - | -
rxn03446: O-Phospho-4-hydroxy-L-threonine phospho-lyase (adding water) | H2O + 4-(Phosphonooxy)-threonine → Phosphate + H+ + 4-Hydroxy-L-threonine | cytosol | 4.2.3.1 | - | -
rxn03951: NAD-dependent threonine 4-phosphate dehydrogenase | NAD + 4-(Phosphonooxy)-threonine ⇌ NADH + H+ + 2-Amino-3-oxo-4-phosphonooxybutyrate | cytosol | 1.1.1.262 | - | -
rxn05116 | H+ + 2-Amino-3-oxo-4-phosphonooxybutyrate → CO2 + 3-Amino-2-oxopropyl phosphate | cytosol | - | - | -